L-leucine biosynthesis in Herbiconiux flava

Class: Amino-acid biosynthesis. Proteins placed by automatic annotation (unreviewed entries).

Sub-pathway: L-leucine from 3-methyl-2-oxobutanoate
Step 1 of 4: 2-isopropylmalate synthase (EC 2.3.3.13). Genes: leuA (BJ984_002745, A0A852SRV2)
  3-methyl-2-oxobutanoate + acetyl-CoA + H2O = (2S)-2-isopropylmalate + CoA + H(+) [RHEA:21524]
Step 2 of 4: 3-isopropylmalate dehydratase (EC 4.2.1.33). Genes: leuD (BJ984_003167, A0A852ST01), leuC (BJ984_003168, A0A852STS8)
  (2R,3S)-3-isopropylmalate = (2S)-2-isopropylmalate [RHEA:32287]
Step 3 of 4: 3-isopropylmalate dehydrogenase (EC 1.1.1.85). Genes: leuB (BJ984_003420, A0A852SU38)
  (2R,3S)-3-isopropylmalate + NAD(+) = 4-methyl-2-oxopentanoate + CO2 + NADH [RHEA:32271]
Step 4 of 4: branched-chain-amino-acid transaminase (EC 2.6.1.42). Genes: BJ984_003419 (A0A852STZ0)
  L-isoleucine + 2-oxoglutarate = (S)-3-methyl-2-oxopentanoate + L-glutamate [RHEA:24801]
  L-leucine + 2-oxoglutarate = 4-methyl-2-oxopentanoate + L-glutamate [RHEA:18321]
  L-valine + 2-oxoglutarate = 3-methyl-2-oxobutanoate + L-glutamate [RHEA:24813]
